Sulfur metabolism - Acinetobacter lwoffii
KEGG pathway alw00920
Organism: Acinetobacter lwoffii (Prokaryotes > Bacteria > other Gammaproteobacteria > Acinetobacter)
Derived from the reference map by orthology, which does not show that the pathway is active here.
Class: Metabolism > Energy metabolism

Sulfur is an essential element for life and the metabolism of organic sulfur compounds plays an important role in the global sulfur cycle. Sulfur occurs in various oxidation states ranging from +6 in sulfate to -2 in sulfide (H2S). Sulfate reduction can occur in both an energy consuming assimilatory pathway and an energy producing dissimilatory pathway. The assimilatory pathway, which is found in a wide range of organisms, produces reduced sulfur compounds for the biosynthesis of S-containing amino acids and does not lead to direct excretion of sulfide. In the dissimilatory pathway, which is restricted to obligatory anaerobic bacterial and archaeal lineages, sulfate (or sulfur) is the terminal electron acceptor of the respiratory chain producing large quantities of inorganic sulfide. Both pathways start from the activation of sulfate by reaction with ATP to form adenylyl sulfate (APS). In the assimilatory pathway APS is converted to 3'-phosphoadenylyl sulfate (PAPS) and then reduced to sulfite, and sulfite is further reduced to sulfide by the assimilatory sulfite reductase. In the dissimilatory pathway APS is directly reduced to sulfite, and sulfite is further reduced to sulfide by the dissimilatory sulfite reductase. The capacity for oxidation of sulfur is quite widespread among bacteria and archaea, comprising phototrophs and chemolithoautotrophs. The SOX (sulfur-oxidation) system is a well-known sulfur oxidation pathway and is found in both photosynthetic and non-photosynthetic sulfur-oxidizing bacteria. Green sulfur bacteria and purple sulfur bacteria carry out anoxygenic photosynthesis with reduced sulfur compounds such as sulfide and elemental sulfur, as well as thiosulfate (in some species with the SOX system), as the electron donor for photoautotrophic growth. In some chemolithoautotrophic sulfur oxidizers (such as Thiobacillus denitrificans), it has been suggested that dissimilatory sulfur reduction enzymes operate in the reverse direction, forming a sulfur oxidation pathway from sulfite to APS and then to sulfate.

Cysteine biosynthesis, serine => cysteine (module M00021, complete in this genome):
(1) L-Serine => O-Acetyl-L-serine. L-Serine + Acetyl-CoA <=> O-Acetyl-L-serine + CoA (R00586, EC 2.3.1.30). Catalysed by serine O-acetyltransferase: cysE (FOB21_16425), FOB21_09540.
(2) O-Acetyl-L-serine + Hydrogen sulfide => L-Cysteine. O-Acetyl-L-serine + Hydrogen sulfide <=> L-Cysteine + Acetate (R00897, EC 2.5.1.47). Catalysed by cysteine synthase: cysK (FOB21_02020).

Assimilatory sulfate reduction, sulfate => H2S (module M00176, partly present):
(1) Sulfate <=> Adenylyl sulfate. ATP + Sulfate <=> Diphosphate + Adenylyl sulfate (R00529, EC 2.7.7.4). Catalysed by sulfate adenylyltransferase subunit 1: cysN (FOB21_14500); sulfate adenylyltransferase subunit 2: cysD (FOB21_14495).
(2) Adenylyl sulfate => 3'-Phosphoadenylyl sulfate. Reaction R00509. No gene is listed for this step.
(3) 3'-Phosphoadenylyl sulfate => Sulfite. Thioredoxin + 3'-Phosphoadenylyl sulfate <=> Thioredoxin disulfide + Sulfite + Adenosine 3',5'-bisphosphate (R02021, EC 1.8.4.8). Catalysed by phosphoadenosine phosphosulfate reductase: FOB21_14080.
(4) Sulfite <=> Hydrogen sulfide. Hydrogen sulfide + 3 NADP+ + 3 H2O <=> Sulfite + 3 NADPH + 3 H+ (R00858, EC 1.8.1.2). Catalysed by sulfite reductase (NADPH) flavoprotein alpha-component: FOB21_05930; sulfite reductase (NADPH) hemoprotein beta-component: FOB21_06590.

Dimethylsulfoniopropionate (DMSP) degradation, demethylation pathway, DMSP => methanethiol (module M00990, partly present):
(1) S,S-Dimethyl-beta-propiothetin => 3-(Methylthio)propanoate. Reaction R10333. No gene is listed for this step.
(2) 3-(Methylthio)propanoate => 3-(Methylthio)propanoyl-CoA. ATP + 3-(Methylthio)propanoate + CoA <=> AMP + Diphosphate + 3-(Methylthio)propanoyl-CoA (R10820, EC 6.2.1.44). Catalysed by 3-(methylthio)propionyl---CoA ligase: FOB21_01885, FOB21_12655.
(3) 3-(Methylthio)propanoyl-CoA => 3-(Methylthio)acryloyl-CoA. 3-(Methylthio)propanoyl-CoA + Acceptor <=> 3-(Methylthio)acryloyl-CoA + Reduced acceptor (R11130, EC 1.3.99.41). Catalysed by 3-(methylsulfanyl)propanoyl-CoA dehydrogenase: FOB21_12595, FOB21_07710, FOB21_12590.
(4) 3-(Methylthio)acryloyl-CoA => Methanethiol + Acetaldehyde. Reaction R10936. No gene is listed for this step.

Further reactions:
  3'-Phosphoadenylyl sulfate => Adenylyl sulfate. 3'-Phosphoadenylyl sulfate + H2O <=> Adenylyl sulfate + Orthophosphate (R00508, EC 3.1.3.7). Catalysed by 3'(2'), 5'-bisphosphate nucleotidase: FOB21_16640.
  O-Succinyl-L-homoserine + Hydrogen sulfide => Succinate + L-Homocysteine. O-Succinyl-L-homoserine + Hydrogen sulfide <=> L-Homocysteine + Succinate (R01288, EC 2.5.1.-). Catalysed by O-succinylhomoserine sulfhydrylase: FOB21_02420.
  Thiosulfate => Sulfite. Thiosulfate + Cyanide ion <=> Sulfite + Thiocyanate (R01931, EC 2.8.1.1). Catalysed by thiosulfate/3-mercaptopyruvate sulfurtransferase: FOB21_10380.
  L-Homoserine => O-Succinyl-L-homoserine. Succinyl-CoA + L-Homoserine <=> CoA + O-Succinyl-L-homoserine (R01777, EC 2.3.1.46). Catalysed by homoserine O-acetyltransferase/O-succinyltransferase: FOB21_12125.
  Alkanesulfonate => Sulfite. Alkanesulfonate + Reduced FMN + Oxygen <=> Aldehyde + FMN + Sulfite + H2O (R07210, EC 1.14.14.5). Catalysed by FMN reductase: msuE (FOB21_10755); alkanesulfonate monooxygenase: ssuD (FOB21_10195).
  Dimethyl sulfone => Methanesulfonic acid. Dimethyl sulfone + 2 Reduced FMN + 2 Oxygen <=> Methanesulfonic acid + Formaldehyde + 2 FMN + 2 H2O (R10203, EC 1.14.14.35). Catalysed by dimethylsulfone monooxygenase: sfnG (FOB21_10750).
  Methanesulfonic acid => Sulfite. Methanesulfonic acid + Reduced FMN + Oxygen <=> FMN + Sulfite + H2O + Formaldehyde (R10206, EC 1.14.14.34, 1.14.14.5). Catalysed by FMN reductase: msuE; alkanesulfonate monooxygenase: ssuD.

Other genes on the map:
  FOB21_04815: sulfate ABC transporter substrate-binding protein [K02048]
  FOB21_04820: sulfate ABC transporter substrate-binding protein [K02048]
  FOB21_08130: sulfate ABC transporter substrate-binding protein [K23163]
  FOB21_08140: sulfate ABC transporter substrate-binding protein [K23163]
  cysT (FOB21_04830): sulfate ABC transporter permease subunit CysT [K02046]
  cysW (FOB21_04835): sulfate ABC transporter permease subunit CysW [K02047]
  cysA (FOB21_04840): sulfate ABC transporter ATP-binding protein [K02045; EC 7.3.2.3]
  FOB21_10200: aliphatic sulfonate ABC transporter substrate-binding protein [K15553]
  FOB21_10205: aliphatic sulfonate ABC transporter substrate-binding protein [K15553]
  ssuC (FOB21_10190): aliphatic sulfonate ABC transporter permease SsuC [K15554]
  FOB21_10185: ATP-binding cassette domain-containing protein [K15555; EC 7.6.2.14]

Modules complete in this genome:
  Cysteine biosynthesis, serine => cysteine (M00021)
